Methylglyoxal degradation in Acetobacter orientalis

Class: Secondary metabolite metabolism. Proteins placed by automatic annotation (unreviewed entries).

Sub-pathway: (R)-lactate from methylglyoxal
Step 1 of 2: lactoylglutathione lyase (EC 4.4.1.5). Genes: Abor_010_037 (A0A2Z5ZGN0)
  (R)-S-lactoylglutathione = methylglyoxal + glutathione [RHEA:19069]
Step 2 of 2: hydroxyacylglutathione hydrolase (EC 3.1.2.6). Genes: gloB (Abor_008_026, A0A251ZYM4)
  an S-(2-hydroxyacyl)glutathione + H2O = a 2-hydroxy carboxylate + glutathione + H(+) [RHEA:21864]
